octane oxidation

Organism: Dokdonia sp. MED134
Source: GCF_000152925Cyc (gene list; steps from MetaCyc) (computationally predicted pathway/genome database)

Identifier: P221-PWY
Pathway class: Degradation/Utilization/Assimilation - Other
Linked pathways: octanoyl-CoA -> fatty acid β-oxidation I (generic)
Expected taxonomic range: Fungi; Bacteria
Key reactions: alkane hydroxylase
References: PMID 4515610, 7592483, 16560407, 4403503, 1453953, 7532480

Summary (from the reference record of this pathway):
Studies have shown that the capacity to use hydrocarbons as sole carbon and energy source is very common, and not restricted to any particular group of microorganisms. Examples were found in a wide range of prokaryotic and eukaryotic genera including Gram-negative and Gram-positive bacteria, yeasts, fungi, and even some achlorophyllous algae [PMID 7532480]. One of these organisms is the Gram negative bacterium Pseudomonas oleovorans, isolated from machine shop cutting oil [PMID 16560407], which can grow on intermediate chain length n-alkanes (C6 to C12). This pathway describes the oxidation of n-octane by this organism.

The key enzyme in this pathway is the alkane hydroxylase system, which is encoded by the OCT plasmid [PMID 4515610]. The alkane hydroxylase system system introduces molecular oxygen in the terminal carbon atom of the hydrocarbons at the expense of NADH [PMID 4403503] to yield primary alcohols [PMID 7592483]. It is composed of three components - a alkane 1-monooxygenase, a rubredoxin 2, and a rubredoxin-NAD(+) reductase. The NADH-dependent rubredoxin-NAD(+) reductase transfers the electrons from NADH, via the electron carrier rubredoxin 2, to the monooxygenase, which reduces the other oxygen atom.

The product of the hydroxylase system, 1-octanol, is then further catabolized by an octanol dehydrogenase, an aldehyde dehydrogenase and an medium-chain acyl-CoA synthetase. The final product, octanoyl-CoA, enters the β-oxidation-cycle, and can be utilized as a carbon and energy source [PMID 1453953, 7532480].

Reactions in order:
1. NADH + 2 oxidized rubredoxin => NAD+ + 2 reduced rubredoxin + H+ (EC 1.18.1.1; RUBREDOXIN--NAD+-REDUCTASE-RXN)
2. octane + dioxygen + 2 reduced rubredoxin + 2 H+ => 1-octanol + H2O + 2 oxidized rubredoxin (EC 1.14.15.3; ALKANE-1-MONOOXYGENASE-RXN)
3. 1-octanol + an oxidized electron carrier => 1-octanal + a reduced two electron carrier (EC 1.1.99; R221-RXN)
4. 1-octanal + NAD+ + H2O => octanoate + NADH + 2 H+ (EC 1.2.1.3; R222-RXN)
5. octanoate + ATP + coenzyme A => octanoyl-CoA + AMP + diphosphate (EC 6.2.1.3; R223-RXN)

Genes (2): MED134_RS01920, MED134_RS09160
